One subsystem of EMBL GEMs Desulfonatronum thiosulfatophilum ASO4 2, a genome-scale metabolic model of Desulfonatronum thiosulfatophilum ASO4 2: 8 reactions and 7 genes.
The model file names no subsystems; reactions are grouped by the subsystem or pathway that their identifiers have in BiGG, VMH, KEGG or MetaCyc, so a group may be only a fragment of its pathway.

1. Acetylornithine deacetylase, EC 3.5.1.14, 3.5.1.16
   N2-Acetyl-L-ornithine + H2O => Acetate + L Ornithine  (cytosol)
   Genes: WP_092117538.1

2. Ornithine carbamoyltransferase, EC 2.1.3.3
   Carbamoyl phosphate + L Ornithine <=> L-Citrulline + H+ + Phosphate  (cytosol)
   Genes: WP_092117541.1

3. Imidazole glycerol 3 phosphate synthase, EC 2.4.2.-, 4.1.3.-, 4.3.2.
   L-Glutamine + 5-[(5-phospho-1-deoxyribulos-1-ylamino)methylideneamino]-1-(5-phosphoribosyl)imidazole-4-carboxamide => 5-Amino-1-(5-Phospho-D-ribosyl)imidazole-4-carboxamide + D-erythro-1-(Imidazol-4-yl)glycerol 3-phosphate + L-Glutamate + 2 H+  (cytosol)
   Genes: WP_092117361.1

4. Imidazoleglycerol phosphate dehydratase, EC 4.2.1.19
   D-erythro-1-(Imidazol-4-yl)glycerol 3-phosphate + H+ => H2O + 3-(Imidazol-4-yl)-2-oxopropyl phosphate  (cytosol)
   Genes: WP_092122807.1

5. Histidinol phosphate transaminase, EC 2.6.1.9
   L-Glutamate + 3-(Imidazol-4-yl)-2-oxopropyl phosphate => 2-Oxoglutarate + H+ + L-Histidinol phosphate  (cytosol)
   Genes: WP_092117359.1 or WP_092123049.1

6. 5 deoxyribos 5 ylhomocysteinase, EC 4.4.1.21
   H2O + S-Ribosyl-L-homocysteine => L-Homocysteine + D-Ribose  (cytosol)

7. L methionine S oxide reductase  trdrd, EC 1.8.4.13, 1.8.4.14
   Reduced thioredoxin + L Methionine S oxide => H2O + L-Methionine + Oxidized thioredoxin  (cytosol)
   Genes: WP_092122421.1

8. L methionine S oxide reductase  H2O2
   Hydrogen peroxide + L-Methionine => H2O + L Methionine S oxide  (cytosol)
   Genes: WP_092122421.1

Subsystem: Amino acids and related molecules